Organism: Capsicum annuum
Source: MapMan bin assignment (PLAZA 5.0)

Genes assigned to this bin (1):
- CAN.G1061.6

MapMan bin: Cellular respiration > oxidative phosphorylation > cytochrome c oxidase complex > core components > component COX6a
Identifier: 2.4.5.1.6
Parent bin: Cellular respiration > oxidative phosphorylation > cytochrome c oxidase complex > core components
